A KEGG organism pathway
Organism: Halothermothrix orenii (Prokaryotes > Bacteria > Clostridia > Halothermothrix)
The steps and any description are KEGG's general ones. This genome's genes are matched to them by orthology.

## Reactions
- 1-Hydroxymethylnaphthalene => 1-Naphthaldehyde. 1-Hydroxymethylnaphthalene + NAD+ <=> 1-Naphthaldehyde + NADH + H+ (R06917, EC 1.1.1.1). Catalysed by acetaldehyde dehydrogenase / alcohol dehydrogenase: Hore_02110.
- (2-Naphthyl)methanol => 2-Naphthaldehyde. (2-Naphthyl)methanol + NAD+ <=> 2-Naphthaldehyde + NADH + H+ (R06927, EC 1.1.1.1). Catalysed by acetaldehyde dehydrogenase / alcohol dehydrogenase: Hore_02110.

The pathway described above: Naphthalene degradation - Halothermothrix orenii
KEGG pathway hor00626
Class: Metabolism > Xenobiotics biodegradation and metabolism
